L-proline biosynthesis in Linderina pennispora

Class: Amino-acid biosynthesis. Proteins placed by automatic annotation (unreviewed entries).

Sub-pathway: L-glutamate 5-semialdehyde from L-ornithine
Step 1 of 1: ornithine aminotransferase (EC 2.6.1.13). Genes: DL89DRAFT_313467 (A0A1Y1WD74), DL89DRAFT_263765 (A0A1Y1WK93)
  a 2-oxocarboxylate + L-ornithine = L-glutamate 5-semialdehyde + an L-alpha-amino acid [RHEA:13877]
